Pentose phosphate pathway in Cyclobacterium amurskyense

Class: Carbohydrate degradation. Proteins placed by automatic annotation (unreviewed entries).

Sub-pathway: D-glyceraldehyde 3-phosphate and beta-D-fructose 6-phosphate from D-ribose 5-phosphate and D-xylulose 5-phosphate (non-oxidative stage)
Step 2 of 3: transaldolase (EC 2.2.1.2). Genes: tal (CA2015_0210, A0A0H4PN49)
  D-sedoheptulose 7-phosphate + D-glyceraldehyde 3-phosphate = D-erythrose 4-phosphate + beta-D-fructose 6-phosphate [RHEA:17053]

Sub-pathway: D-ribulose 5-phosphate from D-glucose 6-phosphate (oxidative stage)
Step 3 of 3: phosphogluconate dehydrogenase (NADP(+)-dependent, decarboxylating) (EC 1.1.1.44). Genes: CA2015_4141 (A0A0H4PH53)
  6-phospho-D-gluconate + NADP(+) = D-ribulose 5-phosphate + CO2 + NADPH [RHEA:10116]
